Carbohydrate-active enzymes of one genome, by CAZy family (locus or protein name [GenBank protein]).
Glycoside Hydrolases (GH) in 9 proteins; GlycosylTransferases (GT) in 38 proteins; Carbohydrate Esterases (CE) in 2 proteins; Carbohydrate-Binding Modules (CBM) in 1 proteins

GH1
  OU799_00100 (fragment) [WGH09366.1]
GH13
  OU799_01170 [WGH09555.1]
  OU799_01035 [WGH09532.1]
GH15
  OU799_01030 [WGH09531.1]
GH16
  OU799_08075 [WGH08914.1]
GH23
  OU799_09880 (fragment) [WGH09231.1]
GH32
  OU799_02825 [WGH09856.1]
GH65
  OU799_08540 [WGH09000.1]
GH76
  OU799_08990 [WGH09079.1]
GT1
  OU799_08035 (fragment) [WGH08906.1]
  OU799_08040 (fragment) [WGH08907.1]
GT2
  OU799_07840 [WGH08870.1]
  OU799_08135 [WGH08926.1]
  OU799_08145 [WGH08928.1]
  OU799_08015 [WGH08902.1]
  OU799_09155 [WGH09105.1]
  OU799_04080 [WGH10093.1]
  OU799_05650 [WGH10373.1]
  OU799_00070 [WGH09360.1]
  OU799_10330 [WGH09315.1]
  OU799_00135 [WGH09373.1]
  OU799_10340 [WGH09317.1]
GT2+GT2
  OU799_08180 [WGH08935.1]
  OU799_04295 [WGH10129.1]
GT4
  OU799_08190 [WGH08937.1]
  OU799_07780 [WGH08859.1]
  OU799_08215 [WGH08941.1]
  OU799_08130 [WGH08925.1]
  OU799_08570 [WGH09006.1]
  OU799_08225 (fragment) [WGH08943.1]
  OU799_08155 [WGH08930.1]
  OU799_08140 [WGH08927.1]
  OU799_09790 (PelF) [WGH09217.1]
  OU799_09145 [WGH09103.1]
  OU799_08185 [WGH08936.1]
  OU799_07870 [WGH08876.1]
  OU799_05850 [WGH08510.1]
  OU799_03245 [WGH09934.1]
GT20
  OU799_08830 (OtsB) [WGH09051.1]
GT28
  OU799_06940 (MurG) [WGH08712.1]
GT39
  OU799_08255 [WGH08947.1]
GT51
  OU799_02280 [WGH09756.1]
GT87
  OU799_09855 [WGH09226.1]
  OU799_09850 [WGH09225.1]
GT119
  OU799_06945 [WGH08713.1]
  OU799_00885 [WGH10440.1]
GTnc
  OU799_09135 [WGH09101.1]
CE14
  OU799_03700 [WGH10020.1]
  OU799_08375 (McA) [WGH10404.1]
CBM50
  OU799_07890 [WGH10399.1]

Name of this entry: Rothia kristinae ND-2018N.